Purine nucleoside salvage in Atlantibacter hermannii NBRC 105704

Class: Purine metabolism. Proteins placed by automatic annotation (unreviewed entries).

Other members. Genes: xapA (EH105704_01_08150, H5UY22)
